Organism: Rubrimonas cliftonensis. Proteins placed by automatic annotation (unreviewed entries).

Member: D-alanine--D-alanine ligase (EC 6.3.2.4). Genes: ddl (SAMN05444370_10547, A0A1H4B6Q3)
  2 D-alanine + ATP = D-alanyl-D-alanine + ADP + phosphate + H(+) [RHEA:11224]
Member: UDP-N-acetylmuramate dehydrogenase (EC 1.3.1.98). Genes: murB (SAMN05444370_10548, A0A1H4B6U2)
  UDP-N-acetyl-alpha-D-muramate + NADP(+) = UDP-N-acetyl-3-O-(1-carboxyvinyl)-alpha-D-glucosamine + NADPH + H(+) [RHEA:12248]
Member: UDP-N-acetylmuramoyl-L-alanine--D-glutamate ligase (EC 6.3.2.9). Genes: murD (SAMN05444370_10553, A0A1H4B6Q0)
  UDP-N-acetyl-alpha-D-muramoyl-L-alanine + D-glutamate + ATP = UDP-N-acetyl-alpha-D-muramoyl-L-alanyl-D-glutamate + ADP + phosphate + H(+) [RHEA:16429]
Member: UDP-N-acetylglucosamine 1-carboxyvinyltransferase (EC 2.5.1.7). Genes: murA (SAMN05444370_10131, A0A1H3VGB9)
  phosphoenolpyruvate + UDP-N-acetyl-alpha-D-glucosamine = UDP-N-acetyl-3-O-(1-carboxyvinyl)-alpha-D-glucosamine + phosphate [RHEA:18681]
Member: UDP-N-acetylmuramate--L-alanine ligase (EC 6.3.2.8). Genes: murC (SAMN05444370_10550, A0A1H4B6W4)
  UDP-N-acetyl-alpha-D-muramate + L-alanine + ATP = UDP-N-acetyl-alpha-D-muramoyl-L-alanine + ADP + phosphate + H(+) [RHEA:23372]
Member: UDP-N-acetylmuramoyl-L-alanyl-D-glutamate--2,6-diaminopimelate ligase (EC 6.3.2.13). Genes: murE (SAMN05444370_10556, A0A1H4B7I6)
  UDP-N-acetyl-alpha-D-muramoyl-L-alanyl-D-glutamate + meso-2,6-diaminopimelate + ATP = UDP-N-acetyl-alpha-D-muramoyl-L-alanyl-gamma-D-glutamyl-meso-2,6-diaminopimelate + ADP + phosphate + H(+) [RHEA:23676]
Member: peptidoglycan glycosyltransferase (EC 2.4.99.28). Genes: mrdB (SAMN05444370_101486, A0A1H3W343), SAMN05444370_105140 (A0A1H4BCZ0), SAMN05444370_105154 (A0A1H4BDN8), mtgA (SAMN05444370_1103, A0A1H4DEX3)
  [GlcNAc-(1->4)-Mur2Ac(oyl-L-Ala-gamma-D-Glu-L-Lys-D-Ala-D-Ala)](n)-di-trans,octa-cis-undecaprenyl diphosphate + beta-D-GlcNAc-(1->4)-Mur2Ac(oyl-L-Ala-gamma-D-Glu-L-Lys-D-Ala-D-Ala)-di-trans,octa-cis-undecaprenyl diphosphate = [GlcNAc-(1->4)-Mur2Ac(oyl-L-Ala-gamma-D-Glu-L-Lys-D-Ala-D-Ala)](n+1)-di-trans,octa-cis-undecaprenyl diphosphate + di-trans,octa-cis-undecaprenyl diphosphate + H(+) [RHEA:23708]
Member: UDP-N-acetylmuramoyl-tripeptide--D-alanyl-D-alanine ligase (EC 6.3.2.10). Genes: murF (SAMN05444370_10555, A0A1H4B6V6)
  D-alanyl-D-alanine + UDP-N-acetyl-alpha-D-muramoyl-L-alanyl-gamma-D-glutamyl-meso-2,6-diaminopimelate + ATP = UDP-N-acetyl-alpha-D-muramoyl-L-alanyl-gamma-D-glutamyl-meso-2,6-diaminopimeloyl-D-alanyl-D-alanine + ADP + phosphate + H(+) [RHEA:28374]
Member: phospho-N-acetylmuramoyl-pentapeptide-transferase (EC 2.7.8.13). Genes: mraY (SAMN05444370_10554, A0A1H4B7E9)
  UDP-N-acetyl-alpha-D-muramoyl-L-alanyl-gamma-D-glutamyl-meso-2,6-diaminopimeloyl-D-alanyl-D-alanine + di-trans,octa-cis-undecaprenyl phosphate = di-trans,octa-cis-undecaprenyl diphospho-N-acetyl-alpha-D-muramoyl-L-alanyl-D-glutamyl-meso-2,6-diaminopimeloyl-D-alanyl-D-alanine + UMP [RHEA:28386]
Member: undecaprenyldiphospho-muramoylpentapeptide beta-N-acetylglucosaminyltransferase (EC 2.4.1.227). Genes: murG (SAMN05444370_10551, A0A1H4B6Z9)
  di-trans,octa-cis-undecaprenyl diphospho-N-acetyl-alpha-D-muramoyl-L-alanyl-D-glutamyl-meso-2,6-diaminopimeloyl-D-alanyl-D-alanine + UDP-N-acetyl-alpha-D-glucosamine = di-trans,octa-cis-undecaprenyl diphospho-[N-acetyl-alpha-D-glucosaminyl-(1->4)]-N-acetyl-alpha-D-muramoyl-L-alanyl-D-glutamyl-meso-2,6-diaminopimeloyl-D-alanyl-D-alanine + UDP + H(+) [RHEA:31227]
Other members. Genes: SAMN05444370_10154 (A0A1H3VFI4), murJ (SAMN05444370_10285, A0A1H3WQZ5), SAMN05444370_103356 (A0A1H3Z290), SAMN05444370_103457 (A0A1H3ZAC5), SAMN05444370_11379 (A0A1H4EE19)

Pathway: peptidoglycan biosynthesis (cell wall biogenesis) in Rubrimonas cliftonensis.
